Pathway: Two-component system - Methanimicrococcus hongohii
KEGG pathway mehf02020
Organism: Methanimicrococcus hongohii (Prokaryotes > Archaea > Methanobacteriota > Methanimicrococcus)
Derived from the reference map by orthology, which does not show that the pathway is active here.
Only part of this genome's gene assignments is listed here.
Class: Environmental Information Processing > Signal transduction

Genes:
  appC (MmiHf6_00560): Cytochrome bd-II ubiquinol oxidase subunit 1 [K00425; EC 7.1.1.7]
  cydB (MmiHf6_00550): Cytochrome bd-I ubiquinol oxidase subunit 2 [K00426; EC 7.1.1.7]
  MmiHf6_16260: Acetyl-CoA acetyltransferase [K00626; EC 2.3.1.9]
  glnA (MmiHf6_17520): Glutamine synthetase [K01915; EC 6.3.1.2]
  glnK (MmiHf6_05260): nitrogen regulatory protein P-II 1 [K04751]
  citG (MmiHf6_06280): 2-(5''-triphosphoribosyl)-3'-dephosphocoenzyme-A synthase [K05966; EC 2.4.2.52]
